Organism: Sporolactobacillus shoreae. Proteins placed by automatic annotation (unreviewed entries).

Sub-pathway: sn-glycerol 3-phosphate from glycerol
Step 1 of 1: glycerol kinase (EC 2.7.1.30). Genes: glpK (E4665_05275, A0A4Z0GSK7)
  glycerol + ATP = sn-glycerol 3-phosphate + ADP + H(+) [RHEA:21644]

Sub-pathway: glycerone phosphate from sn-glycerol 3-phosphate (anaerobic route)
Step 1 of 1: glycerol-3-phosphate dehydrogenase (EC 1.1.5.3). Genes: E4665_05280 (A0A4Z0GPU4)
  a quinone + sn-glycerol 3-phosphate = dihydroxyacetone phosphate + a quinol [RHEA:18977]

Pathway: glycerol degradation via glycerol kinase pathway (polyol metabolism) in Sporolactobacillus shoreae.
